MapMan bin: Chromatin organisation > nucleosome remodeling > SWI/SNF chromatin remodeling complexes > plant-specific components > component DSSP-related
Species: Zostera marina
Database: MapMan bin assignment (PLAZA 5.0)
Identifier: 12.4.1.3.3
Parent bin: Chromatin organisation > nucleosome remodeling > SWI/SNF chromatin remodeling complexes > plant-specific components

Genes assigned to this bin (2):
- Zosma03g04960
- Zosma06g09880
